A KEGG organism pathway
Organism: Tahibacter amnicola (Prokaryotes > Bacteria > other Gammaproteobacteria > Tahibacter)
The steps and any description are KEGG's general ones. This genome's genes are matched to them by orthology.

[Reaction sequence 1 (genes listed for only part of it)]
(1) Nitrate <=> Nitrite. Nitrite + Acceptor + H2O <=> Nitrate + Reduced acceptor (R00798, EC 1.7.99.-). Catalysed by nitrate reductase / nitrite oxidoreductase, alpha subunit: N4264_12900; nitrate reductase / nitrite oxidoreductase, beta subunit: narH (N4264_12905); nitrate reductase gamma subunit: narI (N4264_12915); nitrate reductase (cytochrome): napA (N4264_13420); nitrate reductase (cytochrome), electron transfer subunit: N4264_13415.
Alternative to step 1: Nitrate => Nitrite. 2 Ferrocytochrome + Nitrate <=> 2 Ferricytochrome + Nitrite + H2O (R03071, EC 1.9.6.1). Catalysed by nitrate reductase (cytochrome): napA.
(2) Nitrite => Nitric oxide. Nitric oxide + H2O + Ferricytochrome c <=> Nitrite + Ferrocytochrome c + H+ (R00783, EC 1.7.2.1). Catalysed by nitrite reductase (NO-forming): nirK (N4264_17730). Alternatively: Nitric oxide + H2O + Oxidized azurin <=> Nitrite + Reduced azurin + H+ (R00785, EC 1.7.2.1). Catalysed by nitrite reductase (NO-forming): nirK.
(3) Nitric oxide => Nitrous oxide. 2 Nitric oxide + 2 Ferrocytochrome c + 2 H+ <=> Nitrous oxide + 2 Ferricytochrome c + H2O (R00294, EC 1.7.2.5). Catalysed by nitric oxide reductase subunit B: N4264_17720.
(4) Nitrous oxide => Nitrogen. Reaction R02804. No gene is listed for this step.

[Further reactions]
Nitrate => Nitrite. Nitrate + Hydroquinone <=> Nitrite + Quinone + H2O (R09497, EC 1.7.5.1). Catalysed by nitrate reductase / nitrite oxidoreductase, alpha subunit: N4264_12900; nitrate reductase / nitrite oxidoreductase, beta subunit: narH; nitrate reductase gamma subunit: narI.
Ammonia => L-Glutamine. ATP + L-Glutamate + Ammonia <=> ADP + Orthophosphate + L-Glutamine (R00253, EC 6.3.1.2). Catalysed by glutamine synthetase: glnA (N4264_01165).
L-Glutamate <=> Ammonia. L-Glutamate + NAD+ + H2O <=> 2-Oxoglutarate + Ammonia + NADH + H+ (R00243, EC 1.4.1.2). Catalysed by glutamate dehydrogenase: N4264_22775.
L-Glutamate <=> Ammonia. L-Glutamate + NADP+ + H2O <=> 2-Oxoglutarate + Ammonia + NADPH + H+ (R00248, EC 1.4.1.13). Catalysed by glutamate synthase (NADPH) large chain: gltB (N4264_02075); glutamate synthase (NADPH) small chain: N4264_02080.
L-Glutamine => L-Glutamate. 2 L-Glutamate + NADP+ <=> L-Glutamine + 2-Oxoglutarate + NADPH + H+ (R00114, EC 1.4.1.13). Catalysed by glutamate synthase (NADPH) large chain: gltB; glutamate synthase (NADPH) small chain: N4264_02080.
CO2 => HCO3-. HCO3- + H+ <=> CO2 + H2O (R10092, EC 4.2.1.1). Catalysed by carbonic anhydrase: can (N4264_19870).
2-Nitropropane => Nitrite. Ethylnitronate + Oxygen + Reduced FMN <=> Acetaldehyde + Nitrite + FMN + H2O (R00025, EC 1.13.12.16). Catalysed by nitronate monooxygenase: N4264_10200.

[Other genes on the map]
N4264_12895: NarK family nitrate/nitrite MFS transporter [K02575]
N4264_12925: NarK/NasA family nitrate transporter [K02575]

The pathway described above: Nitrogen metabolism - Tahibacter amnicola
KEGG pathway tamn00910
Class: Metabolism > Energy metabolism
